Trehalose biosynthesis in Paeniglutamicibacter cryotolerans

Class: Glycan biosynthesis. Proteins placed by automatic annotation (unreviewed entries).

Member: trehalose-phosphatase (EC 3.1.3.12). Genes: E9229_001573 (A0A839QQ51)
  alpha,alpha-trehalose 6-phosphate + H2O = alpha,alpha-trehalose + phosphate [RHEA:23420]
